EMBL GEMs Marinomonas aquimarina CECT 5080: Exchange and demand reactions
Organism: Marinomonas aquimarina CECT 5080
156 reactions.

Boundary reactions, extracellular space, both ways: D-Glucose; H2O; H+; Bicarbonate; 2-Phosphoglycolate; 3,4-Dihydroxybenzoate; L-Leucine; 3-Methylbutanoic acid; L-alanine-D-glutamate-meso-2,6-diaminoheptanedioate; L-Alanine; Chloride; Dextrin; L-Arabinose; L Arabinitol; Acetaldehyde; N-Acetyl-D-galactosamine 1-phosphate; N-Acetyl-D-glucosamine 1-phosphate; Acetate; Choline; Phosphate; Ammonium; L-Malate; D-Alanyl-D-alanine; D-Alanine; L-Glutamine; Glycine; L-Serine; L-Threonine; AMP; Cys-Gly; N-Acetyl-D-glucosamine(anhydrous)N-Acetylmuramic acid; D Arabinose; Fe3+; L-Lysine; Arsenite; Arsenate; Potassium; L-Proline; Methanol; Butanol; Butyrate (n-C4:0); Benzoate; Calcium; Choline sulfate; Citrate; Magnesium; Mn2+; Co2+; Zinc; Succinate; Formate; Cold adapted KDO(2)-lipid (A); CMP; CO2; Core oligosaccharide lipid A; Cu2+; O2; L-Cystathionine; L-Glutamate; Deoxyadenosine; Deoxyinosine; DAMP; Decanoate (n-C10:0); DCMP; Deoxycytidine; Dodecanoate (n-C12:0); DGMP; DIMP; D-Lactate; D-Serine; DTMP; DUMP; Hexadecanoate (n-C16:0); Hexadecenoate (n-C16:1); Octadecanoate (n-C18:0); Octadecenoate (n-C18:1); Tetradecanoate (n-C14:0); Ethanolamine; Ethanol; H2; Fe2+; Fe-enterobactin; Ferulate; D-Fructose; L-Fucose; Sn-Glycero-3-phosphoethanolamine; Alpha-D-Galactose 1-phosphate; D-Galactose; Reduced glutathione; D-Glucuronate 1-phosphate; D-Glucuronate; Glycine betaine; Glycolate; Glycerol; 4-Amino-4-deoxy-L-arabinose modified core oligosaccharide lipid A (G. metallireducens, variant 1); GMP; Guanine; Hydrogen sulfide; L-Histidine; 4-Hydroxyphenylacetate; Hypoxanthine; Hexanoate (n-C6:0); Taurine; Isobutyrate; Indole 3 acetaldehyde; L-Isoleucine; IMP; KDO(2)-lipid IV(A); L-alanine-L-glutamate; KDO(2)-lipid (A); Lipoate; L-Lactate; Maltoheptaose; L-Methionine; Molybdate; Undecaprenyl diphosphate; Methanesulfonate; Nitrite; Nitrate; Nitric oxide; (O16 antigen)x4 core oligosaccharide lipid A; Octanoate (n-C8:0); Propionate (n-C3:0); L-Prolinylglycine; Putrescine; Pyruvate; Quinate; UDPglucose; Sulfate; L-Valine; Spermidine; UDPgalactose; D-Ribose; Salmochelin-S4; Sulfur; Sucrose; Thiamin; Toluene; Thiosulfate; Tetradecenoate (n-C14:1); UDP-N-acetyl-D-glucosamine; Undecaprenyl phosphate; UDP-N-acetyl-D-galactosamine; UDP-D-glucuronate; Uracil; Xanthosine 5'-phosphate; Xanthosine.

Boundary reactions, cytosol, leaves the system: 2-Octaprenyl-6-hydroxyphenol; P-Cresol; 4-Hydroxy-benzyl alcohol; 5'-deoxyribose; Bis-molybdopterin guanine dinucleotide; Heme O; Lipoate (protein bound); (2R,4S)-2-methyl-2,3,3,4-tetrahydroxytetrahydrofuran; Siroheme.